Organism: Hordeum vulgare
Source: MapMan bin assignment (PLAZA 5.0)

Genes assigned to this bin (1):
- Horvu_MOREX_5H01G595800

MapMan bin: Nucleotide metabolism > purines > GMP biosynthesis > IMP dehydrogenase (IMPDH)
Identifier: 6.1.2.2
Parent bin: Nucleotide metabolism > purines > GMP biosynthesis
